Pathway: Vitamin B6 metabolism - Comamonas endophytica
KEGG pathway cenp00750
Organism: Comamonas endophytica (Prokaryotes > Bacteria > Betaproteobacteria > Comamonas)
Genes are placed on KEGG's reference pathway by orthology. The organism may not use every step.
Class: Metabolism > Metabolism of cofactors and vitamins

Pyridoxal phosphate biosynthesis, erythrose-4P => pyridoxal-P (module M00124, partly present):
1) D-Erythrose 4-phosphate <=> 4-Phospho-D-erythronate. Reaction R01825. No gene is listed for this step.
2) 4-Phospho-D-erythronate <=> 2-Oxo-3-hydroxy-4-phosphobutanoate. Reaction R04210. No gene is listed for this step.
3) 2-Oxo-3-hydroxy-4-phosphobutanoate <=> O-Phospho-4-hydroxy-L-threonine. O-Phospho-4-hydroxy-L-threonine + 2-Oxoglutarate <=> 2-Oxo-3-hydroxy-4-phosphobutanoate + L-Glutamate (R05085, EC 2.6.1.52). Catalysed by phosphoserine aminotransferase: serC (M9799_14730).
4) O-Phospho-4-hydroxy-L-threonine => 2-Amino-3-oxo-4-phosphonooxybutyrate. O-Phospho-4-hydroxy-L-threonine + NAD+ <=> 2-Amino-3-oxo-4-phosphonooxybutyrate + NADH + H+ (R05681, EC 1.1.1.262). Catalysed by 4-hydroxythreonine-4-phosphate dehydrogenase: pdxA (M9799_05415).
5) 2-Amino-3-oxo-4-phosphonooxybutyrate => 3-Amino-2-oxopropyl phosphate. 2-Amino-3-oxo-4-phosphonooxybutyrate <=> 3-Amino-2-oxopropyl phosphate + CO2 (R07406, EC 1.1.1.262). Catalysed by 4-hydroxythreonine-4-phosphate dehydrogenase: pdxA.
6) 3-Amino-2-oxopropyl phosphate => Pyridoxine phosphate. 3-Amino-2-oxopropyl phosphate + 1-Deoxy-D-xylulose 5-phosphate <=> Pyridoxine phosphate + Orthophosphate + 2 H2O (R05838, EC 2.6.99.2). Catalysed by pyridoxine 5-phosphate synthase: M9799_04285.
7) Pyridoxine phosphate => Pyridoxal phosphate. Pyridoxine phosphate + Oxygen <=> Hydrogen peroxide + Pyridoxal phosphate (R00278, EC 1.4.3.5). Catalysed by pyridoxamine 5'-phosphate oxidase: pdxH (M9799_16325).

Further reactions:
O-Phospho-4-hydroxy-L-threonine => 4-Hydroxy-L-threonine. O-Phospho-4-hydroxy-L-threonine + H2O <=> 4-Hydroxy-L-threonine + Orthophosphate (R05086, EC 4.2.3.1). Catalysed by threonine synthase: thrC (M9799_04100).
Pyridoxine <=> Pyridoxal. Pyridoxine + Oxygen <=> Pyridoxal + Hydrogen peroxide (R01711, EC 1.4.3.5). Catalysed by pyridoxamine 5'-phosphate oxidase: pdxH.
Pyridoxamine phosphate => Pyridoxal phosphate. Pyridoxamine phosphate + H2O + Oxygen <=> Pyridoxal phosphate + Ammonia + Hydrogen peroxide (R00277, EC 1.4.3.5). Catalysed by pyridoxamine 5'-phosphate oxidase: pdxH.
Pyridoxamine <=> Pyridoxal. Pyridoxamine + H2O + Oxygen <=> Pyridoxal + Ammonia + Hydrogen peroxide (R01710, EC 1.4.3.5). Catalysed by pyridoxamine 5'-phosphate oxidase: pdxH.
